Organism: Trichosporon asahii var. asahii CBS 8904. Proteins placed by automatic annotation (unreviewed entries).

Other members. Genes: A1Q2_01941 (K1VHY8), A1Q2_03847 (K1WKF4)

Pathway: sphingolipid metabolism (lipid metabolism) in Trichosporon asahii var. asahii CBS 8904.
